Organism: Psychrobacter phenylpyruvicus. Proteins placed by automatic annotation (unreviewed entries).

Member: UDP-N-acetylglucosamine diphosphorylase (EC 2.7.7.23); glucosamine-1-phosphate N-acetyltransferase (EC 2.3.1.157). Genes: glmU (NCTC10526_02609, A0A379LNQ2)
  N-acetyl-alpha-D-glucosamine 1-phosphate + UTP + H(+) = UDP-N-acetyl-alpha-D-glucosamine + diphosphate [RHEA:13509]
  alpha-D-glucosamine 1-phosphate + acetyl-CoA = N-acetyl-alpha-D-glucosamine 1-phosphate + CoA + H(+) [RHEA:13725]
Member: UDP-3-O-(3-hydroxymyristoyl)glucosamine N-acyltransferase (EC 2.3.1.191). Genes: lpxD (NCTC10526_00530, A0A379LJZ7)
  a UDP-3-O-[(3R)-3-hydroxyacyl]-alpha-D-glucosamine + a (3R)-hydroxyacyl-[ACP] = a UDP-2-N,3-O-bis[(3R)-3-hydroxyacyl]-alpha-D-glucosamine + holo-[ACP] + H(+) [RHEA:53836]
Member: lipid-A-disaccharide synthase (EC 2.4.1.182). Genes: lpxB (NCTC10526_01458, A0A379LL03)
  a lipid X + a UDP-2-N,3-O-bis[(3R)-3-hydroxyacyl]-alpha-D-glucosamine = a lipid A disaccharide + UDP + H(+) [RHEA:67828]

Pathway: LPS lipid A biosynthesis (bacterial outer membrane biogenesis) in Psychrobacter phenylpyruvicus.
